Urate degradation in Cryobacterium psychrophilum

Class: Purine metabolism. Proteins placed by automatic annotation (unreviewed entries).

Sub-pathway: (S)-allantoin from urate
Step 1 of 3: factor independent urate hydroxylase (EC 1.7.3.3). Genes: pucL (E3T53_11340, A0A4Y8KKQ6)
  urate + O2 + H2O = 5-hydroxyisourate + H2O2 [RHEA:21368]
